MapMan bin: Cell division > DNA replication > organelle machinery > DNA recombination > recombination mediator (RAD52)
Species: Marchantia polymorpha
Database: MapMan bin assignment (MapMan store resource 538)
Identifier: 13.1.6.7.2
Parent bin: Cell division > DNA replication > organelle machinery > DNA recombination

Genes assigned to this bin (1):
- mapoly0077s0052
